A KEGG organism pathway
Organism: Diaphorobacter nitroreducens (Prokaryotes > Bacteria > Betaproteobacteria > Diaphorobacter)
Projected from a reference pathway through KEGG orthologs, so not all of it need apply to this organism.

[Reactions]
1,3,4,6-Tetrachloro-1,4-cyclohexadiene => 2,4,5-Trichloro-2,5-cyclohexadiene-1-ol. 1,3,4,6-Tetrachloro-1,4-cyclohexadiene + H2O <=> 2,4,5-Trichloro-2,5-cyclohexadiene-1-ol + Hydrochloric acid (R05369, EC 3.8.1.5). Catalysed by haloalkane dehalogenase: BA022_06150.
2,4,5-Trichloro-2,5-cyclohexadiene-1-ol => 2,5-Dichloro-2,5-cyclohexadiene-1,4-diol. 2,4,5-Trichloro-2,5-cyclohexadiene-1-ol + H2O <=> 2,5-Dichloro-2,5-cyclohexadiene-1,4-diol + Hydrochloric acid (R05370, EC 3.8.1.5). Catalysed by haloalkane dehalogenase: BA022_06150.
2,5-Dichloro-carboxymethylenebut-2-en-4-olide => 2,5-Dichloro-4-oxohex-2-enedioate. 2,5-Dichloro-carboxymethylenebut-2-en-4-olide + H2O <=> 2,5-Dichloro-4-oxohex-2-enedioate (R06835, EC 3.1.1.45). Catalysed by carboxymethylenebutenolidase: BA022_00410, BA022_13630.
Chloroacetic acid => Glycolate. Chloroacetic acid + H2O <=> Glycolate + Hydrochloric acid (R05287, EC 3.8.1.2). Catalysed by 2-haloacid dehalogenase: BA022_09655.
cis-2-Chloro-4-carboxymethylenebut-2-en-1,4-olide => 2-Chloromaleylacetate. cis-2-Chloro-4-carboxymethylenebut-2-en-1,4-olide + H2O <=> 2-Chloromaleylacetate (R05511, EC 3.1.1.45). Catalysed by carboxymethylenebutenolidase: BA022_00410, BA022_13630.
trans-4-Carboxymethylenebut-2-en-4-olide => 2-Maleylacetate. trans-4-Carboxymethylenebut-2-en-4-olide + H2O <=> 2-Maleylacetate (R06838, EC 3.1.1.45). Catalysed by carboxymethylenebutenolidase: BA022_00410, BA022_13630.
4-Chlorocatechol => 3-Chloro-cis,cis-muconate. 4-Chlorocatechol + Oxygen <=> 3-Chloro-cis,cis-muconate (R04258, EC 1.13.11.1). Catalysed by catechol 1,2-dioxygenase: BA022_14135.
cis-4-Carboxymethylenebut-2-en-4-olide => 2-Maleylacetate. cis-4-Carboxymethylenebut-2-en-4-olide + H2O <=> 2-Maleylacetate (R03893, EC 3.1.1.45). Catalysed by carboxymethylenebutenolidase: BA022_00410, BA022_13630.
3-Chloro-cis,cis-muconate => Protoanemonin. 3-Chloro-cis,cis-muconate <=> Protoanemonin + Hydrochloric acid + CO2 (R05390, EC 5.5.1.1). Catalysed by muconate cycloisomerase: BA022_14145.
Protoanemonin => cis-Acetylacrylate. Protoanemonin + H2O <=> cis-Acetylacrylate (R05510, EC 3.1.1.45). Catalysed by carboxymethylenebutenolidase: BA022_00410, BA022_13630.
beta-1,2,3,4,5,6-Hexachlorocyclohexane => beta-2,3,4,5,6-Pentachlorocyclohexanol. beta-1,2,3,4,5,6-Hexachlorocyclohexane + H2O <=> beta-2,3,4,5,6-Pentachlorocyclohexanol + Hydrochloric acid (R07669, EC 3.8.1.5). Catalysed by haloalkane dehalogenase: BA022_06150.
beta-2,3,4,5,6-Pentachlorocyclohexanol => beta-2,3,5,6-Tetrachloro-1,4-cyclohexanediol. beta-2,3,4,5,6-Pentachlorocyclohexanol + H2O <=> beta-2,3,5,6-Tetrachloro-1,4-cyclohexanediol + Hydrochloric acid (R07670, EC 3.8.1.5). Catalysed by haloalkane dehalogenase: BA022_06150.
Tetrachlorocatechol => Tetrachloro-cis,cis-muconate. Tetrachlorocatechol + Oxygen <=> Tetrachloro-cis,cis-muconate (R09134, EC 1.13.11.1). Catalysed by catechol 1,2-dioxygenase: BA022_14135.
2,3,5-Trichlorodienelactone => 2,3,5-Trichloromaleylacetate. 2,3,5-Trichlorodienelactone + H2O <=> 2,3,5-Trichloromaleylacetate (R09136, EC 3.1.1.45). Catalysed by carboxymethylenebutenolidase: BA022_00410, BA022_13630.

Name of this pathway: Chlorocyclohexane and chlorobenzene degradation - Diaphorobacter nitroreducens
KEGG pathway dpy00361
Class: Metabolism > Xenobiotics biodegradation and metabolism
